Organism: Vaccinium macrocarpon
Source: MapMan bin assignment (PLAZA 5.0)

Genes assigned to this bin (3):
- vmacro16287
- vmacro01390
- vmacro10577

MapMan bin: External stimuli response > gravity > sensing and signalling > signalling protein factor (ARG1)
Identifier: 26.3.1.7
Parent bin: External stimuli response > gravity > sensing and signalling
